MapMan bin: Coenzyme metabolism > tetrapyrrol biosynthesis > uroporphyrinogen III formation > porphobilinogen deaminase
Species: Cyanidioschyzon merolae
Database: MapMan bin assignment (Mercator4 X4, Ensembl Plants 39)
Identifier: 7.12.2.2
Parent bin: Coenzyme metabolism > tetrapyrrol biosynthesis > uroporphyrinogen III formation

Genes assigned to this bin (1):
- CYME_CME132C (porphobilinogen deaminase)
